O-Antigen nucleotide sugar biosynthesis - Cryptococcus bacillisporus
KEGG pathway cbas00541
Organism: Cryptococcus bacillisporus (Eukaryotes > Fungi > Basidiomycetes > Tremellomycetes)
Derived from the reference map by orthology, which does not show that the pathway is active here.
Class: Metabolism > Glycan biosynthesis and metabolism

Reactions
- UDP-glucose => UDP-glucuronate. UDP-glucose + H2O + 2 NAD+ <=> UDP-glucuronate + 2 NADH + 2 H+ (R00286, EC 1.1.1.22). Catalysed by UDPglucose 6-dehydrogenase: I312_100816 (91980864).
- D-Mannose 1-phosphate <=> GDP-mannose. GTP + D-Mannose 1-phosphate <=> Diphosphate + GDP-mannose (R00885, EC 2.7.7.13). Catalysed by mannose-1-phosphate guanylyltransferase: I312_101983 (91982031), I312_104962 (91985007).
- Ferricytochrome b5 => Ferrocytochrome b5. NADH + 2 Ferricytochrome b5 <=> NAD+ + 2 Ferrocytochrome b5 + H+ (R00100, EC 1.6.2.2). Catalysed by cytochrome-b5 reductase: I312_102586 (91982633), I312_105658 (91985703), I312_106405 (91986448).
- D-Glucose 1-phosphate <=> UDP-glucose. UTP + D-Glucose 1-phosphate <=> Diphosphate + UDP-glucose (R00289, EC 2.7.7.9). Catalysed by UTP--glucose-1-phosphate uridylyltransferase: I312_102054 (91982102).
- N-Acetyl-alpha-D-glucosamine 1-phosphate => UDP-N-acetyl-alpha-D-glucosamine. UTP + N-Acetyl-alpha-D-glucosamine 1-phosphate <=> Diphosphate + UDP-N-acetyl-alpha-D-glucosamine (R00416, EC 2.7.7.23). Catalysed by UDP-N-acetylglucosamine/UDP-N-acetylgalactosamine diphosphorylase: I312_103824 (91983869).
